One subsystem of KBase model GCF_000969905.1, a genome-scale metabolic model of Methanosarcina vacuolata Z-761: 11 reactions and 25 genes.
The model file names no subsystems; reactions are grouped by the subsystem or pathway that their identifiers have in BiGG, VMH, KEGG or MetaCyc, so a group may be only a fragment of its pathway.

reaction | equation | compartment | EC | gene rule | PMID
D-Fructose-1,6-bisphosphate 1-phosphohydrolase | H2O + D-fructose-1,6-bisphosphate → Phosphate + D-fructose-6-phosphate | cytosol | 3.1.3.11 | glpX [MSVAZ_RS13830] | -
D-arabino-hex-3-ulose-6-phosphate isomerase | D-arabino-6-Phospho-hex-3-ulose ⇌ D-fructose-6-phosphate | cytosol | 5.3.1.27 | hxlB [MSVAZ_RS09835] | -
D-fructose-1,6-bisphosphate D-glyceraldehyde-3-phosphate-lyase (glycerone-phosphate-forming) | D-fructose-1,6-bisphosphate ⇌ Glycerone-phosphate + Glyceraldehyde3-phosphate | cytosol | 4.1.2.13 | MSVAZ_RS05110 | -
5,10-Methylenetetrahydromethanopterin:coenzyme-F420 oxidoreductase | Reduced coenzyme F420 + 5,10-Methylenetetrahydromethanopterin ⇌ Coenzyme F420 + 5-Methyl-H4MPT | cytosol | 1.5.98.2, 1.5.99.11 | mer [MSVAZ_RS03600] | -
Hydrogen:Coenzyme F420 oxidoreductase | Coenzyme F420 + H2 ⇌ Reduced coenzyme F420 | cytosol | 1.12.98.1 | (frhB [MSVAZ_RS16475] and frhB [MSVAZ_RS09620]) or (frhG [MSVAZ_RS09625] and frhG [MSVAZ_RS16480]) or (frhA [MSVAZ_RS09630] and frhA [MSVAZ_RS16490]) | -
5,10-Methylenetetrahydromethanopterin:coenzyme-F420 oxidoreductase | H+ + Coenzyme F420 + 5,10-Methylenetetrahydromethanopterin ⇌ Reduced coenzyme F420 + 5,10-Methenyltetrahydromethanopterin | cytosol | 1.12.98.2, 1.5.98.1, 1.5.99.9 | MSVAZ_RS00940 | -
5,10-Methenyltetrahydromethanopterin 10-hydrolase (decyclizing) | H2O + 5,10-Methenyltetrahydromethanopterin ⇌ H+ + 5-Formyl-H4MPT | cytosol | 3.5.4.27 | mch [MSVAZ_RS06800] | -
Formylmethanofuran:5,6,7,8-tetrahydromethanopterin 5-formyltransferase | Methanofuran + 5-Formyl-H4MPT → H+ + Formylmethanofuran + H4MPT | cytosol | 2.3.1.101 | fhcD [MSVAZ_RS18585] | -
5-Methyl-5,6,7,8-tetrahydromethanopterin:2-mercaptoethanesulfonate 2-methyltransferas | CoM + 5-Methyl-H4MPT ⇌ H4MPT + Methyl CoM | cytosol | 2.1.1.86 | mtrG [MSVAZ_RS01540] or MSVAZ_RS01535 or mtrE [MSVAZ_RS01510] or mtrA [MSVAZ_RS01530] or MSVAZ_RS01525 or mtrH [MSVAZ_RS01545] or mtrD [MSVAZ_RS01515] or mtrC [MSVAZ_RS01520] | -
2-(Methylthio)ethanesulfonate:N-(7-thioheptanoyl)-3-O-phosphothreonine S-(2-sulfoethyl)thiotransferase | Methyl CoM + HTP ⇌ H+ + Methane + CoM-S-S-CoB | cytosol | 2.8.4.1 | mcrG [MSVAZ_RS18075] or mcrA [MSVAZ_RS18070] or mcrB [MSVAZ_RS18090] | -
Coenzyme B:coenzyme M:methanophenazine oxidoreductase | H+ + CoM-S-S-CoB + Dihydromethanophenazine → CoM + HTP + Methanophenazine | cytosol | 1.8.98.1 | (hdrB [MSVAZ_RS17035] and hdrB [MSVAZ_RS14785]) or (hdrC [MSVAZ_RS17040] and hdrC [MSVAZ_RS14790]) or (hdrA [MSVAZ_RS14795] and hdrA2 [MSVAZ_RS09265]) | -

Subsystem: Methane metabolism